Organism: Natronomonas pharaonis DSM 2160. Proteins placed by automatic annotation (unreviewed entries).

Sub-pathway: L-seryl-tRNA(Sec) from L-serine and tRNA(Sec)
Step 1 of 1: serine--tRNA ligase (EC 6.1.1.11). Genes: serS (NP_1692A, A0A1U7EV99)
  tRNA(Ser) + L-serine + ATP = L-seryl-tRNA(Ser) + AMP + diphosphate + H(+) [RHEA:12292]
  tRNA(Sec) + L-serine + ATP = L-seryl-tRNA(Sec) + AMP + diphosphate + H(+) [RHEA:42580]

Pathway: selenocysteinyl-tRNA(Sec) biosynthesis (aminoacyl-trna biosynthesis) in Natronomonas pharaonis DSM 2160.
